Aeromonas_bestiarum_S11_bc11_testmultiplegenomes (TheMEMOLab/SalmonMicrobialGenomeAtlas_SMGA): Biotin metabolism
Organism: Aeromonas bestiarum
6 reactions and 5 genes.
The model file names no subsystems; reactions are grouped by the subsystem or pathway that their identifiers have in BiGG, VMH, KEGG or MetaCyc, so a group may be only a fragment of its pathway.

- ATP + Biotin → Diphosphate + Biotinyl 5 AMP in the cytosol. biotin CoA ligase AMP forming (EC 6.2.1.11, 6.3.4.10, 6.3.4.11), encoded by Aeromonas_bestiarum_S11_bc11__testmultiplegenomes.RAST.CDS.655.
- Biotinyl 5 AMP + Apocarboxylase (Lys residue) ⇌ H+ + AMP + Holocarboxylase (biotin covalent bound to Lys residue of apoC) in the cytosol. Biotinyl 5 AMP apo carboxylase ligase AMP forming (EC 6.3.4.10, 6.3.4.11, 6.3.4.15), encoded by Aeromonas_bestiarum_S11_bc11__testmultiplegenomes.RAST.CDS.655.
- H+ + L-Alanine + Pimeloyl-CoA → CO2 + CoA + 8-Amino-7-oxononanoate in the cytosol. 6 Carboxyhexanoyl CoA L alanine C carboxyhexanoyltransferase decarboxylating (EC 2.3.1.47), encoded by Aeromonas_bestiarum_S11_bc11__testmultiplegenomes.RAST.CDS.3346.
- S-Adenosyl-L-methionine + 8-Amino-7-oxononanoate ⇌ S-Adenosyl-4-methylthio-2-oxobutanoate + 7,8-Diaminononanoate in the cytosol. S Adenosyl L methionine 8 amino 7 oxononanoate aminotransferase (EC 2.6.1.62), encoded by Aeromonas_bestiarum_S11_bc11__testmultiplegenomes.RAST.CDS.3348.
- ATP + CO2 + 7,8-Diaminononanoate → 3 H+ + ADP + Phosphate + Dethiobiotin in the cytosol. 7 8 Diaminononanoate carbon dioxide cyclo ligase (EC 6.3.3.3), encoded by Aeromonas_bestiarum_S11_bc11__testmultiplegenomes.RAST.CDS.3344.
- H2O + O-[S-(6-methoxycarbonylhexanoyl)pantetheine-4'-phosphoryl]-L-serine(1-) residue ⇌ Methanol + 7-Hydroxy-7-oxoheptanoyl-[acyl-carrier protein] in the cytosol. pimelyl acyl carrier protein methyl ester hydrolase (EC 3.1.1.85), encoded by Aeromonas_bestiarum_S11_bc11__testmultiplegenomes.RAST.CDS.146.